RNA processing > RNA modification > mRNA methylation > adenosine N6-methylation > adenosine N6-methyltransferase complex
Glycine max, MapMan bin assignment (PLAZA 5.0)

Identifier: 16.5.8.1.1
Parent bin: RNA processing > RNA modification > mRNA methylation > adenosine N6-methylation
Child terms with annotated genes: RNA processing > RNA modification > mRNA methylation > adenosine N6-methylation > adenosine N6-methyltransferase complex > component MTA (2); RNA processing > RNA modification > mRNA methylation > adenosine N6-methylation > adenosine N6-methyltransferase complex > component MTB (2); RNA processing > RNA modification > mRNA methylation > adenosine N6-methylation > adenosine N6-methyltransferase complex > regulatory component FIP37 (4); RNA processing > RNA modification > mRNA methylation > adenosine N6-methylation > adenosine N6-methyltransferase complex > regulatory component VIR (2)

RNA processing > RNA modification > mRNA methylation > adenosine N6-methylation > adenosine N6-methyltransferase complex > component MTA (2):
- LOC100788519 (N6-adenosine-methyltransferase MT-A70-like)
- LOC100782695 (N6-adenosine-methyltransferase MT-A70-like)

RNA processing > RNA modification > mRNA methylation > adenosine N6-methylation > adenosine N6-methyltransferase complex > component MTB (2):
LOC100790586, LOC100798100

RNA processing > RNA modification > mRNA methylation > adenosine N6-methylation > adenosine N6-methyltransferase complex > regulatory component FIP37 (4):
LOC100800842, LOC100805415, LOC100796750, LOC100776997

RNA processing > RNA modification > mRNA methylation > adenosine N6-methylation > adenosine N6-methyltransferase complex > regulatory component VIR (2):
LOC100793152 LOC100787719
